Organism: Porphyromonas asaccharolytica DSM 20707. Proteins placed by automatic annotation (unreviewed entries).

Sub-pathway: lipid IV(A) from (3R)-3-hydroxytetradecanoyl-[acyl-carrier-protein] and UDP-N-acetyl-alpha-D-glucosamine
Step 2 of 6: UDP-3-O-acyl-N-acetylglucosamine deacetylase (EC 3.5.1.108); 3-hydroxyacyl-[acyl-carrier-protein] dehydratase (EC 4.2.1.59). Genes: fabZ (Poras_0394, F4KMU7)
  a UDP-3-O-[(3R)-3-hydroxyacyl]-N-acetyl-alpha-D-glucosamine + H2O = a UDP-3-O-[(3R)-3-hydroxyacyl]-alpha-D-glucosamine + acetate [RHEA:67816]
  a (3R)-hydroxyacyl-[ACP] = a (2E)-enoyl-[ACP] + H2O [RHEA:13097]
Step 6 of 6: tetraacyldisaccharide 4'-kinase (EC 2.7.1.130). Genes: lpxK (Poras_1111, F4KL41)
  a lipid A disaccharide + ATP = a lipid IVA + ADP + H(+) [RHEA:67840]

Pathway: lipid IV(A) biosynthesis (glycolipid biosynthesis) in Porphyromonas asaccharolytica DSM 20707.
